Organism: Novosphingobium resinovorum. Proteins placed by automatic annotation (unreviewed entries).

Sub-pathway: succinyl-CoA from propanoyl-CoA
Step 1 of 3: propionyl-CoA carboxylase (EC 6.4.1.3). Genes: BES08_02180 (A0A1D8A0P8)
  propanoyl-CoA + hydrogencarbonate + ATP = (S)-methylmalonyl-CoA + ADP + phosphate + H(+) [RHEA:23720]

Pathway: propanoyl-CoA degradation (metabolic intermediate metabolism) in Novosphingobium resinovorum.
